A KEGG organism pathway
Organism: Sutterella megalosphaeroides (Prokaryotes > Bacteria > Betaproteobacteria > Sutterella)
Projected from a reference pathway through KEGG orthologs, so not all of it need apply to this organism.
Only part of this genome's gene assignments is listed here.

[Reactions]
* 3-(Imidazol-4-yl)-2-oxopropyl phosphate <=> L-Histidinol phosphate. L-Histidinol phosphate + 2-Oxoglutarate <=> 3-(Imidazol-4-yl)-2-oxopropyl phosphate + L-Glutamate (R03243, EC 2.6.1.9). Catalysed by histidinol-phosphate aminotransferase: SUTMEG_11290.
* L-Histidine => Urocanate. L-Histidine <=> Urocanate + Ammonia (R01168, EC 4.3.1.3). Catalysed by histidine ammonia-lyase: hutH_1 (SUTMEG_07050), SUTMEG_10470, hutH_2 (SUTMEG_10560).
* Imidazole-4-acetaldehyde => Imidazole-4-acetate. Imidazole-4-acetaldehyde + NAD+ + H2O <=> Imidazole-4-acetate + NADH + H+ (R04065, EC 1.2.1.3). Catalysed by aldehyde dehydrogenase (NAD+): SUTMEG_12740.
* Urocanate => Dihydrourocanate. Dihydrourocanate + Acceptor <=> Urocanate + Reduced acceptor (R10330, EC 1.3.99.33). Catalysed by urocanate reductase: urdA_1 (SUTMEG_10550), urdA_2 (SUTMEG_12430).

This pathway is Histidine metabolism - Sutterella megalosphaeroides.
KEGG pathway sutt00340
Class: Metabolism > Amino acid metabolism
